Protein translocation > endoplasmic reticulum > co-translational insertion system > SRP (signal recognition particle) complex > component SRP68
Chara braunii, MapMan bin assignment (PLAZA 5.0)

Identifier: 23.3.1.1.6
Parent bin: Protein translocation > endoplasmic reticulum > co-translational insertion system > SRP (signal recognition particle) complex

Genes assigned to this bin (1):
- CBR_g20988
